Siroheme biosynthesis in Phycisphaera mikurensis NBRC 102666

Class: Porphyrin-containing compound metabolism. Proteins placed by automatic annotation (unreviewed entries).

Sub-pathway: sirohydrochlorin from precorrin-2
Step 1 of 1: precorrin-2 dehydrogenase (EC 1.3.1.76). Genes: PSMK_11190 (I0IDE0)
  precorrin-2 + NAD(+) = sirohydrochlorin + NADH + 2 H(+) [RHEA:15613]
